Organism: Durio zibethinus
Source: MapMan bin assignment (PLAZA 5.0)

Genes assigned to this bin (2):
- Duzib160G0837
- Duzib192G0504

MapMan bin: RNA processing > RNA modification > tRNA methylation > tRNA guanosine-methyltransferase (TRM10)
Identifier: 16.5.7.11
Parent bin: RNA processing > RNA modification > tRNA methylation
